MapMan bin: Cell wall organisation > cell wall hydroxycinnamic acids
Species: Panicum hallii
Database: MapMan bin assignment (PLAZA 5.0)
Identifier: 21.5
Parent bin: Cell wall organisation
Child terms with annotated genes: Cell wall organisation > cell wall hydroxycinnamic acids > hydroxycinnamaldehyde dehydrogenase (3)

Cell wall organisation > cell wall hydroxycinnamic acids > hydroxycinnamaldehyde dehydrogenase (3):
- Pahal.4G096600
- Pahal.5G261500
- Pahal.5G261600
